TCA cycle in Hoeflea sp. IMCC20628

Genome GCF_001011155.1 (Alphaproteobacteria); 14 of 16 orthologous groups present.

- GltA, Citrate synthase (COG0372; EC 2.3.3.16): IMCC20628_RS10430 (WP_047030160.1, 429 aa)
  oxaloacetate + acetyl-CoA + H2O = citrate + CoA + H(+)
- AcnA, Aconitase A (COG1048; EC 4.2.1.3): IMCC20628_RS21385 (WP_047032859.1, 896 aa)
  citrate = D-threo-isocitrate
- Icd, Isocitrate dehydrogenase (COG0538; EC 1.1.1.42): IMCC20628_RS07775 (WP_047029753.1, 403 aa)
  D-threo-isocitrate + NADP(+) = 2-oxoglutarate + CO2 + NADPH
- LeuB, Isocitrate dehydrogenase (COG0473; EC 1.1.1.42): IMCC20628_RS21045 (WP_047031831.1, 367 aa)
  D-threo-isocitrate + NADP(+) = 2-oxoglutarate + CO2 + NADPH
- SucA, 2-oxoglutarate dehydrogenase complex, dehydrogenase (E1) component (COG0567; EC 1.2.4.2): IMCC20628_RS21705 (WP_047031936.1, 996 aa)
  N(6)-[(R)-lipoyl]-L-lysyl-[protein] + 2-oxoglutarate + H(+) = N(6)-[(R)-S(8)-succinyldihydrolipoyl]-L-lysyl-[protein] + CO2
- SucD, Succinyl-CoA synthetase, alpha subunit (COG0074; EC 6.2.1.5): IMCC20628_RS21690 (WP_047031933.1, 300 aa)
  succinate + ATP + CoA = succinyl-CoA + ADP + phosphate
- SucC, Succinyl-CoA synthetase, beta subunit (COG0045; EC 6.2.1.5): IMCC20628_RS21685 (WP_047031932.1, 398 aa)
  succinate + ATP + CoA = succinyl-CoA + ADP + phosphate
- SdhA, Succinate dehydrogenase, flavoprotein subunit (COG1053; EC 1.3.5.1): IMCC20628_RS21615 (WP_197078499.1, 611 aa)
  a quinone + succinate = fumarate + a quinol
- SdhB/FrdB, Succinate dehydrogenase, Fe-S protein subunit (COG0479; EC 1.3.5.1): IMCC20628_RS21625 (WP_047031920.1, 259 aa)
  a quinone + succinate = fumarate + a quinol
- TtdA, Fumarate hydratase class I, N-terminal domain (COG1951; EC 4.2.1.2): IMCC20628_RS07165 (WP_047029653.1, 535 aa)
  (S)-malate = fumarate + H2O
- FumA, Fumarate hydratase class I, C-terminal domain (COG1838; EC 4.2.1.2): IMCC20628_RS07165 (WP_047029653.1, 535 aa)
  (S)-malate = fumarate + H2O
- FumC, Fumarase hydratase, class II (COG0114; EC 4.2.1.2): IMCC20628_RS18060 (WP_047032735.1, 463 aa)
  (S)-malate = fumarate + H2O
- Mdh, Malate dehydrogenase (COG0039; EC 1.1.1.37): IMCC20628_RS07220 (WP_047029661.1, 310 aa), IMCC20628_RS21680 (WP_047031931.1, 320 aa)
  (S)-malate + NAD(+) = oxaloacetate + NADH + H(+)
- AllD, Malate dehydrogenase (COG2055; EC 1.1.1.37): IMCC20628_RS00850 (WP_047028623.1, 356 aa)
  (S)-malate + NAD(+) = oxaloacetate + NADH + H(+)
Not found in this genome: AcnB (COG1049), IcdM (COG2838)
